Nucleotide Salvage Pathway in Vibrio toranzoniae CECT 7225
Subsystem of EMBL GEMs Vibrio toranzoniae CECT 7225, a genome-scale metabolic model of Vibrio toranzoniae CECT 7225. It holds 126 reactions and 80 genes.
The model file names no subsystems; reactions are grouped by the subsystem or pathway that their identifiers have in BiGG, VMH, KEGG or MetaCyc, so a group may be only a fragment of its pathway.

1. 2',3'-cyclic-nucleotide phosphodiesterase (UMP) (periplasm) (23PDE2pp), EC 3.1.4.16
   2',3'-Cyclic UMP + H2O -> 3'-UMP + H+  (periplasm)
   Genes: OCU50_RS12690

2. 3'-nucleotidase (UMP) (periplasm) (3NTD2pp), EC 3.1.3.6
   3'-UMP + H2O -> Phosphate + Uridine  (periplasm)
   Genes: OCU50_RS12690

3. 2',3'-cyclic-nucleotide phosphodiesterase (CMP) (periplasm) (23PDE4pp), EC 3.1.4.16
   2',3'-Cyclic CMP + H2O -> 3'-cmp + H+  (periplasm)
   Genes: OCU50_RS12690

4. 3'-nucleotidase (CMP) (periplasm) (3NTD4pp), EC 3.1.3.6
   3'-cmp + H2O -> Cytidine + Phosphate  (periplasm)
   Genes: OCU50_RS12690

5. 2',3'-cyclic-nucleotide phosphodiesterase (AMP) (periplasm) (23PDE7pp), EC 3.1.4.16
   2',3'-Cyclic AMP + H2O -> 3'-AMP + H+  (periplasm)
   Genes: OCU50_RS12690

6. 3'-nucleotidase (AMP) (periplasm) (3NTD7pp), EC 3.1.3.6
   3'-AMP + H2O -> Adenosine + Phosphate  (periplasm)
   Genes: OCU50_RS12690

7. 2',3'-cyclic-nucleotide phosphodiesterase (GMP) (periplasm) (23PDE9pp), EC 3.1.4.16
   2',3'-Cyclic GMP + H2O -> 3'-GMP + H+  (periplasm)
   Genes: OCU50_RS12690

8. 3'-nucleotidase (GMP) (periplasm) (3NTD9pp), EC 3.1.3.6
   3'-GMP + H2O -> Guanosine + Phosphate  (periplasm)
   Genes: OCU50_RS12690

9. Adenylate kinase (ADK1), EC 2.7.4.3
   AMP + ATP <-> 2 ADP  (cytosol)
   Genes: adk

10. Adentylate kinase (GTP) (ADK3), EC 2.7.4.4
   AMP + GTP <-> ADP + GDP  (cytosol)
   Genes: adk

11. Adenylate cyclase (ADNCYC), EC 4.6.1.1
   ATP -> CAMP + Diphosphate  (cytosol)
   Genes: OCU50_RS05775 or cyaB or OCU50_RS13920

12. 3',5'-cyclic-nucleotide phosphodiesterase (PDE1), EC 3.1.4.53
   CAMP + H2O -> AMP + H+  (cytosol)
   Genes: gepA or cpdA or OCU50_RS18180 or OCU50_RS16890

13. Ap4A synthetase (AP4AS), EC 2.7.7
   2 ATP + H+ -> P1,P4-Bis(5'-adenosyl) tetraphosphate + Diphosphate  (cytosol)
   Genes: lysS

14. Ap4A hydrolase (AP4AH), EC 3.6.1.41
   P1,P4-Bis(5'-adenosyl) tetraphosphate + H2O -> 2 ADP + 2 H+  (cytosol)
   Genes: OCU50_RS01785

15. ATP amine hydrolysis (spontaneous) (ATPHs), EC 3.5.4.18
   ATP + H+ + H2O -> ITP + Ammonium  (cytosol)
   Genes: none (spontaneous)

16. Adentylate kinase (ITP) (ADK4)
   AMP + ITP <-> ADP + IDP  (cytosol)
   Genes: adk

17. Nucleoside-triphosphatase (ITP) (NTP10), EC 3.6.1.5
   H2O + ITP -> H+ + IDP + Phosphate  (cytosol)
   Genes: rsgA or yjjX

18. Nucleoside triphosphate pyrophosphorylase (itp) (NTPP9), EC 3.6.1.8
   H2O + ITP -> H+ + IMP + Diphosphate  (cytosol)
   Genes: OCU50_RS12210

19. 5'-nucleotidase (IMP) (NTD11), EC 3.1.3.5
   H2O + IMP -> Inosine + Phosphate  (cytosol)
   Genes: ushA or surE

20. Insosine kinase (INSK), EC 2.7.1.73
   ATP + Inosine -> ADP + H+ + IMP  (cytosol)
   Genes: OCU50_RS08955

21. Purine-nucleoside phosphorylase (Inosine) (PUNP5), EC 2.4.2.15
   Inosine + Phosphate <-> Hypoxanthine + Alpha-D-Ribose 1-phosphate  (cytosol)
   Genes: OCU50_RS07790 or deoD

22. Hypoxanthine dehydrogenase (HXAND), EC 1.17.1.4
   H2O + Hypoxanthine + NAD+ -> H+ + NADH + Xanthine  (cytosol)
   Genes: xdhA and xdhB

23. Purine-nucleoside phosphorylase (Xanthosine) (PUNP7), EC 2.4.2.1
   Phosphate + Xanthosine <-> Alpha-D-Ribose 1-phosphate + Xanthine  (cytosol)
   Genes: OCU50_RS07790 or deoD

24. Purine-nucleoside phosphorylase (Adenosine) (PUNP1), EC 2.4.2.1
   Adenosine + Phosphate <-> Adenine + Alpha-D-Ribose 1-phosphate  (cytosol)
   Genes: OCU50_RS07790 or deoD

25. Adenine deaminase (ADD), EC 3.5.4.2
   Adenine + H+ + H2O -> Hypoxanthine + Ammonium  (cytosol)
   Genes: OCU50_RS18525

26. Hypoxanthine phosphoribosyltransferase (Hypoxanthine) (HXPRT), EC 2.4.2.8
   Hypoxanthine + 5-Phospho-alpha-D-ribose 1-diphosphate -> IMP + Diphosphate  (cytosol)
   Genes: hpt or gpt

27. Purine-nucleoside phosphorylase (Deoxyinosine) (PUNP6), EC 2.4.2.4
   Deoxyinosine + Phosphate <-> 2-Deoxy-D-ribose 1-phosphate + Hypoxanthine  (cytosol)
   Genes: OCU50_RS07790 or deoD

28. Deoxyuridine phosphorylase (DURIPP), EC 2.4.2.4
   Deoxyuridine + Phosphate <-> 2-Deoxy-D-ribose 1-phosphate + Uracil  (cytosol)
   Genes: deoD or deoA

29. Purine-nucleoside phosphorylase (Deoxyadenosine) (PUNP2), EC 2.4.2.1
   Deoxyadenosine + Phosphate <-> 2-Deoxy-D-ribose 1-phosphate + Adenine  (cytosol)
   Genes: OCU50_RS07790 or deoD

30. Purine-nucleoside phosphorylase (Deoxyguanosine) (PUNP4), EC 2.4.2.4
   Deoxyguanosine + Phosphate <-> 2-Deoxy-D-ribose 1-phosphate + Guanine  (cytosol)
   Genes: OCU50_RS07790 or deoD

31. Thymidine phosphorylase (TMDPP), EC 2.4.2.4
   Phosphate + Thymidine <-> 2-Deoxy-D-ribose 1-phosphate + Thymine  (cytosol)
   Genes: deoA

32. Guanine deaminase (GUAD), EC 3.5.4.3
   Guanine + H+ + H2O -> Ammonium + Xanthine  (cytosol)
   Genes: guaD

33. Xanthine dehydrogenase (XAND), EC 1.17.1.4
   H2O + NAD+ + Xanthine -> H+ + NADH + Urate  (cytosol)
   Genes: xdhA and xdhB

34. Xanthine phosphoribosyltransferase (XPPT), EC 2.4.2.8
   5-Phospho-alpha-D-ribose 1-diphosphate + Xanthine -> Diphosphate + Xanthosine 5'-phosphate  (cytosol)
   Genes: gpt

35. 5'-nucleotidase (XMP) (NTD10), EC 3.1.3.5
   H2O + Xanthosine 5'-phosphate -> Phosphate + Xanthosine  (cytosol)
   Genes: OCU50_RS15365 or ushA or surE

36. Guanine phosphoribosyltransferase (GUAPRT), EC 2.4.2.8
   Guanine + 5-Phospho-alpha-D-ribose 1-diphosphate -> GMP + Diphosphate  (cytosol)
   Genes: hpt or gpt

37. Guanylate kinase (GMP:ATP) (GK1), EC 2.7.4.8
   ATP + GMP <-> ADP + GDP  (cytosol)
   Genes: gmk

38. 5'-nucleotidase (GMP) (NTD9), EC 3.1.3.5
   GMP + H2O -> Guanosine + Phosphate  (cytosol)
   Genes: OCU50_RS15365 or ushA or surE

39. Guanosine kinase (GSNK), EC 2.7.1.73
   ATP + Guanosine -> ADP + GMP + H+  (cytosol)
   Genes: OCU50_RS08955

40. Purine-nucleoside phosphorylase (Guanosine) (PUNP3), EC 2.4.2.15
   Guanosine + Phosphate <-> Guanine + Alpha-D-Ribose 1-phosphate  (cytosol)
   Genes: OCU50_RS07790 or deoD

41. Pyrimidine-nucleoside phosphorylase (uracil) (PYNP2r), EC 2.4.2.3
   Phosphate + Uridine <-> Alpha-D-Ribose 1-phosphate + Uracil  (cytosol)
   Genes: udp

42. Uracil phosphoribosyltransferase (UPPRT), EC 2.4.2.9
   5-Phospho-alpha-D-ribose 1-diphosphate + Uracil -> Diphosphate + UMP  (cytosol)
   Genes: WP_099049787.1

43. 5'-nucleotidase (UMP) (NTD2), EC 3.1.3.5
   H2O + UMP -> Phosphate + Uridine  (cytosol)
   Genes: OCU50_RS15365 or ushA or OCU50_RS07095 or surE or yjjG

44. Uridine kinase (GTP:Uridine) (URIK2), EC 2.7.1.48
   GTP + Uridine -> GDP + H+ + UMP  (cytosol)
   Genes: udk

45. UMP kinase (UMPK), EC 2.7.4.4
   ATP + UMP <-> ADP + UDP  (cytosol)
   Genes: pyrH or cmk

46. Adenine phosphoribosyltransferase (ADPT), EC 2.4.2.8
   Adenine + 5-Phospho-alpha-D-ribose 1-diphosphate -> AMP + Diphosphate  (cytosol)
   Genes: apt

47. Cytosine deaminase (CSND), EC 3.5.4.1
   Cytosine + H+ + H2O -> Ammonium + Uracil  (cytosol)

48. Cytidylate kinase (CMP) (CYTK1), EC 2.7.4.25
   ATP + CMP <-> ADP + CDP  (cytosol)
   Genes: cmk

49. Nucleoside-diphosphate kinase (ATP:CDP) (NDPK3), EC 2.7.4.6
   ATP + CDP <-> ADP + CTP  (cytosol)
   Genes: adk or ndk

50. Nucleoside-triphosphatase (CTP) (NTP5), EC 3.6.1.5
   CTP + H2O -> CDP + H+ + Phosphate  (cytosol)
   Genes: rsgA

51. Ribonucleoside-diphosphate reductase (CDP) (RNDR3), EC 1.17.4.1
   CDP + Reduced thioredoxin -> DCDP + H2O + Oxidized thioredoxin  (cytosol)
   Genes: trxA or trxC or (nrdB and nrdA) or (trxA and nrdB and nrdA) or (trxC and nrdB and nrdA)

52. Cytidylate kinase (dCMP) (CYTK2), EC 2.7.4.25
   ATP + DCMP <-> ADP + DCDP  (cytosol)
   Genes: cmk

53. Nucleoside-diphosphate kinase (ATP:dCDP) (NDPK7), EC 2.7.4.6
   ATP + DCDP <-> ADP + DCTP  (cytosol)
   Genes: adk or ndk

54. DCTP deaminase (DCTPD), EC 3.5.4.13
   DCTP + H+ + H2O -> DUTP + Ammonium  (cytosol)
   Genes: OCU50_RS19805

55. Nucleoside-diphosphate kinase (ATP:dUDP) (NDPK6), EC 2.7.4.6
   ATP + DUDP <-> ADP + DUTP  (cytosol)
   Genes: adk or ndk

56. Nucleoside triphosphate pyrophosphorylase (dctp) (NTPP3), EC 3.6.1.65
   DCTP + H2O -> DCMP + H+ + Diphosphate  (cytosol)
   Genes: OCU50_RS07090 or mazG or OCU50_RS16120

57. 5'-nucleotidase (dCMP) (NTD3), EC 3.1.3.89
   DCMP + H2O -> Deoxycytidine + Phosphate  (cytosol)
   Genes: OCU50_RS15365 or ushA or yfbR or surE

58. Deoxycytidine deaminase (DCYTD), EC 3.5.4.5
   Deoxycytidine + H+ + H2O -> Deoxyuridine + Ammonium  (cytosol)
   Genes: cdd

59. Deoxyuridine kinase (ATP:Deoxyuridine) (DURIK1), EC 2.7.1.21
   ATP + Deoxyuridine -> ADP + DUMP + H+  (cytosol)
   Genes: OCU50_RS08875

60. 5'-nucleotidase (dUMP) (NTD1), EC 3.1.3.89
   DUMP + H2O -> Deoxyuridine + Phosphate  (cytosol)
   Genes: OCU50_RS15365 or ushA or OCU50_RS07095 or yfbR or surE or yjjG

61. Thymidylate synthase (TMDS), EC 2.1.1.45
   DUMP + 5,10-Methylenetetrahydrofolate -> 7,8-Dihydrofolate + DTMP  (cytosol)
   Genes: OCU50_RS02470

62. DTMP kinase (DTMPK), EC 2.7.4.9
   ATP + DTMP <-> ADP + DTDP  (cytosol)
   Genes: tmk or OCU50_RS19965

63. Nucleoside-diphosphate kinase (ATP:dTDP) (NDPK4), EC 2.7.4.6
   ATP + DTDP <-> ADP + DTTP  (cytosol)
   Genes: adk or ndk

64. Nucleoside triphosphate pyrophosphorylase (dttp) (NTPP7), EC 3.6.1.19
   DTTP + H2O -> DTMP + H+ + Diphosphate  (cytosol)
   Genes: mazG

65. 5'-nucleotidase (dTMP) (NTD5), EC 3.1.3.89
   DTMP + H2O -> Phosphate + Thymidine  (cytosol)
   Genes: OCU50_RS15365 or ushA or OCU50_RS07095 or yfbR or surE or yjjG

66. Thymidine kinase (ATP:thymidine) (TMDK1), EC 2.7.1.21
   ATP + Thymidine -> ADP + DTMP + H+  (cytosol)
   Genes: OCU50_RS08875

67. Uridylate kinase (dUMP) (URIDK2r), EC 2.7.4.9
   ATP + DUMP <-> ADP + DUDP  (cytosol)
   Genes: pyrH

68. Nucleoside triphosphate pyrophosphorylase (ctp) (NTPP4), EC 3.6.1.8
   CTP + H2O -> CMP + H+ + Diphosphate  (cytosol)
   Genes: OCU50_RS07090 or mazG or OCU50_RS16120

69. Ribonucleoside triphosphate reductase  CTP (RNTR3), EC 1.17.4.2
   CTP + Reduced thioredoxin -> DCTP + H2O + Oxidized thioredoxin  (cytosol)
   Genes: nrdD or OCU50_RS19685

70. Ribonucleoside-triphosphate reductase (CTP) (flavodoxin) (RNTR3c)
   CTP + Flavodoxin (reduced) - obsolete -> DCTP + H2O + Flavodoxin (oxidized) - obsolete  (cytosol)
   Genes: (fldA and nrdD) or (nrdD and fldB) or (fldA and nrdD and nrdG and OCU50_RS18955) or (nrdD and nrdG and fldB and OCU50_RS18955)

71. Ribonucleoside-triphosphate reductase (CTP) (flavodoxin) (RNTR3c2)
   CTP + 2 Flavodoxin reduced + 2 H+ -> DCTP + 2 Flavodoxin semi oxidized + H2O  (cytosol)
   Genes: (fldA and nrdD) or (nrdD and fldB) or (fldA and nrdD and nrdG and OCU50_RS18955) or (nrdD and nrdG and fldB and OCU50_RS18955)

72. Diguanylate cyclase (DGUNC)
   2 GTP -> 2 Diphosphate + Cyclic diguanosine monophosphate  (cytosol)
   Genes: OCU50_RS15045 or WP_060466858.1 or OCU50_RS01095 or OCU50_RS02300 or OCU50_RS02195 or OCU50_RS05625 or OCU50_RS06480 or OCU50_RS07455 or OCU50_RS08015 or OCU50_RS11325 or OCU50_RS14360 or OCU50_RS17390 or OCU50_RS18575 or OCU50_RS18970 or OCU50_RS19345 or OCU50_RS16890 or OCU50_RS14615

73. GTP amine hydrolysis (spontaneous) (GTPHs)
   GTP + H+ + H2O -> Ammonium + XTP  (cytosol)
   Genes: none (spontaneous)

74. Nucleoside triphosphate pyrophosphorylase (xtp) (NTPP11), EC 3.6.1.66
   H2O + XTP -> H+ + Diphosphate + Xanthosine 5'-phosphate  (cytosol)
   Genes: OCU50_RS12210

75. Linear diguanylate phosphodiesterase (LDGUNPD)
   H2O + 5-Phosphoguanylyl(3->5)guanosine -> 2 GMP + H+  (cytosol)

76. Nucleoside-diphosphate kinase (ATP:GDP) (NDPK1), EC 2.7.4.6
   ATP + GDP <-> ADP + GTP  (cytosol)
   Genes: adk or ndk

77. Nucleoside-diphosphate kinase (ATP:UDP) (NDPK2), EC 2.7.4.6
   ATP + UDP <-> ADP + UTP  (cytosol)
   Genes: adk or ndk

78. Nucleoside triphosphate pyrophosphorylase (utp) (NTPP8), EC 3.6.1.8
   H2O + UTP -> H+ + Diphosphate + UMP  (cytosol)
   Genes: mazG

79. Ribonucleoside triphosphate reductase  UTP (RNTR4), EC 1.17.4.2
   Reduced thioredoxin + UTP -> DUTP + H2O + Oxidized thioredoxin  (cytosol)
   Genes: nrdD or OCU50_RS19685

80. Ribonucleoside-triphosphate reductase (UTP) (flavodoxin) (RNTR4c)
   UTP + Flavodoxin (reduced) - obsolete -> DUTP + H2O + Flavodoxin (oxidized) - obsolete  (cytosol)
   Genes: (fldA and nrdD) or (nrdD and fldB) or (fldA and nrdD and nrdG and OCU50_RS18955) or (nrdD and nrdG and fldB and OCU50_RS18955)

81. Ribonucleoside-triphosphate reductase (UTP) (flavodoxin) (RNTR4c2)
   2 Flavodoxin reduced + 2 H+ + UTP -> DUTP + 2 Flavodoxin semi oxidized + H2O  (cytosol)
   Genes: (fldA and nrdD) or (nrdD and fldB) or (fldA and nrdD and nrdG and OCU50_RS18955) or (nrdD and nrdG and fldB and OCU50_RS18955)

82. Nicotinate-nucleotide adenylyltransferase (NNATr), EC 2.7.7.18
   ATP + H+ + Nicotinate D-ribonucleotide <-> Deamino-NAD+ + Diphosphate  (cytosol)
   Genes: OCU50_RS19495

83. 5'-nucleotidase (XMP) (NTD10pp), EC 3.1.3.5
   H2O + Xanthosine 5'-phosphate -> Phosphate + Xanthosine  (periplasm)
   Genes: ushA

84. 5'-nucleotidase (IMP) (NTD11pp), EC 3.1.3.5
   H2O + IMP -> Inosine + Phosphate  (periplasm)
   Genes: ushA

85. 5'-nucleotidase (dIMP) (periplasm) (NTD12pp)
   DIMP + H2O -> Deoxyinosine + Phosphate  (periplasm)
   Genes: ushA

86. 5'-nucleotidase (dUMP) (NTD1pp), EC 3.1.3.89
   DUMP + H2O -> Deoxyuridine + Phosphate  (periplasm)
   Genes: ushA

87. 5'-nucleotidase (UMP) (NTD2pp), EC 3.1.3.5
   H2O + UMP -> Phosphate + Uridine  (periplasm)
   Genes: ushA

88. 5'-nucleotidase (dCMP) (NTD3pp), EC 3.1.3.89
   DCMP + H2O -> Deoxycytidine + Phosphate  (periplasm)
   Genes: ushA

89. 5'-nucleotidase (CMP) (NTD4), EC 3.1.3.91
   CMP + H2O -> Cytidine + Phosphate  (cytosol)
   Genes: OCU50_RS15365 or ushA or surE

90. Cytidine deaminase (CYTD), EC 3.5.4.5
   Cytidine + H+ + H2O -> Ammonium + Uridine  (cytosol)
   Genes: cdd

91. Cytidine kinase (GTP) (CYTDK2), EC 2.7.1.48
   Cytidine + GTP -> CMP + GDP + H+  (cytosol)
   Genes: udk

92. 5'-nucleotidase (CMP) (NTD4pp), EC 3.1.3.91
   CMP + H2O -> Cytidine + Phosphate  (periplasm)
   Genes: ushA

93. 5'-nucleotidase (dTMP) (NTD5pp), EC 3.1.3.89
   DTMP + H2O -> Phosphate + Thymidine  (periplasm)
   Genes: ushA

94. 5'-nucleotidase (dAMP) (NTD6pp), EC 3.1.3.89
   DAMP + H2O -> Deoxyadenosine + Phosphate  (periplasm)
   Genes: ushA

95. 5'-nucleotidase (AMP) (NTD7), EC 3.1.3.5
   AMP + H2O -> Adenosine + Phosphate  (cytosol)
   Genes: OCU50_RS15365 or ushA or surE

96. Adenosine deaminase (ADA), EC 3.5.4.4
   Adenosine + H+ + H2O -> Inosine + Ammonium  (cytosol)
   Genes: add or OCU50_RS15800

97. Adenosine kinase (ADNK1), EC 2.7.1.74
   Adenosine + ATP -> ADP + AMP + H+  (cytosol)
   Genes: adk

98. 5'-nucleotidase (AMP) (NTD7pp), EC 3.1.3.5
   AMP + H2O -> Adenosine + Phosphate  (periplasm)
   Genes: ushA

99. 5'-nucleotidase (dGMP) (NTD8pp), EC 3.1.3.89
   DGMP + H2O -> Deoxyguanosine + Phosphate  (periplasm)
   Genes: ushA

100. 5'-nucleotidase (GMP) (NTD9pp), EC 3.1.3.5
   GMP + H2O -> Guanosine + Phosphate  (periplasm)
   Genes: ushA

101. Nucleoside-triphosphatase (GTP) (NTP3), EC 3.6.5.6
   GTP + H2O -> GDP + H+ + Phosphate  (cytosol)
   Genes: rsgA

102. Nucleoside triphosphate pyrophosphorylase (gtp) (NTPP2), EC 3.6.1.8
   GTP + H2O -> GMP + H+ + Diphosphate  (cytosol)
   Genes: mutT or mazG

103. Nucleoside triphosphate pyrophosphorylase (atp) (NTPP6), EC 3.6.1.8
   ATP + H2O -> AMP + H+ + Diphosphate  (cytosol)
   Genes: mazG

104. Nucleoside triphosphate tripolyhydrolase (NTPTP2)
   GTP + H2O -> Guanosine + Inorganic triphosphate  (cytosol)
   Genes: OCU50_RS09770

105. Ribonucleoside-diphosphate reductase (ADP) (RNDR1), EC 1.17.4.1
   ADP + Reduced thioredoxin -> DADP + H2O + Oxidized thioredoxin  (cytosol)
   Genes: trxA or trxC or (nrdB and nrdA) or (trxA and nrdB and nrdA) or (trxC and nrdB and nrdA)

106. Deoxyadenylate kinase (DADK), EC 2.7.4.3
   ATP + DAMP <-> ADP + DADP  (cytosol)
   Genes: adk or OCU50_RS01970

107. Nucleoside-diphosphate kinase (ATP:dADP) (NDPK8), EC 2.7.4.6
   ATP + DADP <-> ADP + DATP  (cytosol)
   Genes: adk or ndk

108. DATP amine hydrolysis (spontaneous) (DATPHs)
   DATP + H+ + H2O -> DITP + Ammonium  (cytosol)
   Genes: none (spontaneous)

109. Nucleoside triphosphate pyrophosphorylase (ditp) (NTPP10), EC 3.6.1.66
   DITP + H2O -> DIMP + H+ + Diphosphate  (cytosol)
   Genes: OCU50_RS12210

110. 5'-nucleotidase (dIMP) (NTD12)
   DIMP + H2O -> Deoxyinosine + Phosphate  (cytosol)
   Genes: yfbR or surE

111. Nucleoside triphosphate pyrophosphorylase (datp) (NTPP5), EC 3.6.1.19
   DATP + H2O -> DAMP + H+ + Diphosphate  (cytosol)
   Genes: mazG or OCU50_RS16940

112. 5'-nucleotidase (dAMP) (NTD6), EC 3.1.3.89
   DAMP + H2O -> Deoxyadenosine + Phosphate  (cytosol)
   Genes: OCU50_RS15365 or ushA or yfbR or surE

113. Deoxyadenosine deaminase (DADA), EC 3.5.4.4
   Deoxyadenosine + H+ + H2O -> Deoxyinosine + Ammonium  (cytosol)
   Genes: add or OCU50_RS15800

114. Ribonucleoside-diphosphate reductase (GDP) (RNDR2), EC 1.17.4.1
   GDP + Reduced thioredoxin -> DGDP + H2O + Oxidized thioredoxin  (cytosol)
   Genes: trxA or trxC or (nrdB and nrdA) or (trxA and nrdB and nrdA) or (trxC and nrdB and nrdA)

115. Deoxyguanylate kinase (dGMP:ATP) (DGK1), EC 2.7.4.8
   ATP + DGMP <-> ADP + DGDP  (cytosol)
   Genes: gmk

116. Nucleoside-diphosphate kinase (ATP:dGDP) (NDPK5), EC 2.7.4.6
   ATP + DGDP <-> ADP + DGTP  (cytosol)
   Genes: adk or ndk

117. Nucleoside triphosphate pyrophosphorylase (dgtp) (NTPP1), EC 3.6.1.19
   DGTP + H2O -> DGMP + H+ + Diphosphate  (cytosol)
   Genes: mutT or mazG

118. 5'-nucleotidase (dGMP) (NTD8), EC 3.1.3.89
   DGMP + H2O -> Deoxyguanosine + Phosphate  (cytosol)
   Genes: OCU50_RS15365 or ushA or yfbR or surE

119. Nucleoside triphosphate tripolyhydrolase (NTPTP1), EC 3.1.5.1
   DGTP + H2O -> Deoxyguanosine + Inorganic triphosphate  (cytosol)
   Genes: OCU50_RS09770

120. Ribonucleoside-diphosphate reductase (UDP) (RNDR4), EC 1.17.4.1
   Reduced thioredoxin + UDP -> DUDP + H2O + Oxidized thioredoxin  (cytosol)
   Genes: trxA or trxC or (nrdB and nrdA) or (trxA and nrdB and nrdA) or (trxC and nrdB and nrdA)

121. Ribonucleoside triphosphate reductase  ATP (RNTR1), EC 1.17.4.2
   ATP + Reduced thioredoxin -> DATP + H2O + Oxidized thioredoxin  (cytosol)
   Genes: nrdD or OCU50_RS19685

122. Ribonucleoside-triphosphate reductase (ATP) (flavodoxin) (RNTR1c)
   ATP + Flavodoxin (reduced) - obsolete -> DATP + H2O + Flavodoxin (oxidized) - obsolete  (cytosol)
   Genes: (fldA and nrdD) or (nrdD and fldB) or (fldA and nrdD and nrdG and OCU50_RS18955) or (nrdD and nrdG and fldB and OCU50_RS18955)

123. Ribonucleoside-triphosphate reductase (ATP) (flavodoxin) (RNTR1c2)
   ATP + 2 Flavodoxin reduced + 2 H+ -> DATP + 2 Flavodoxin semi oxidized + H2O  (cytosol)
   Genes: (fldA and nrdD) or (nrdD and fldB) or (fldA and nrdD and nrdG and OCU50_RS18955) or (nrdD and nrdG and fldB and OCU50_RS18955)

124. Ribonucleoside triphosphate reductase  GTP (RNTR2), EC 1.17.4.2
   GTP + Reduced thioredoxin -> DGTP + H2O + Oxidized thioredoxin  (cytosol)
   Genes: nrdD or OCU50_RS19685

125. Ribonucleoside-triphosphate reductase (GTP) (flavodoxin) (RNTR2c)
   GTP + Flavodoxin (reduced) - obsolete -> DGTP + H2O + Flavodoxin (oxidized) - obsolete  (cytosol)
   Genes: (fldA and nrdD) or (nrdD and fldB) or (fldA and nrdD and nrdG and OCU50_RS18955) or (nrdD and nrdG and fldB and OCU50_RS18955)

126. Ribonucleoside-triphosphate reductase (GTP) (flavodoxin) (RNTR2c2)
   2 Flavodoxin reduced + GTP + 2 H+ -> DGTP + 2 Flavodoxin semi oxidized + H2O  (cytosol)
   Genes: (fldA and nrdD) or (nrdD and fldB) or (fldA and nrdD and nrdG and OCU50_RS18955) or (nrdD and nrdG and fldB and OCU50_RS18955)